Organism: Carpinus fangiana. Proteins placed by automatic annotation (unreviewed entries).

Sub-pathway: pyridoxal 5'-phosphate from pyridoxamine 5'-phosphate
Step 1 of 1: NAD(P)H-hydrate epimerase (EC 5.1.99.6). Genes: FH972_013708 (A0A5N6R7J8)
  (6R)-NADHX = (6S)-NADHX [RHEA:32215]
  (6R)-NADPHX = (6S)-NADPHX [RHEA:32227]

Not placed at a step:
Other members. Genes: FH972_003780 (A0A5N6QJ23)

Pathway: pyridoxal 5'-phosphate salvage (cofactor metabolism) in Carpinus fangiana.
